MapMan bin: RNA processing > pre-mRNA splicing > U1/U2/U4/U5-associated Sm accessory ribonucleoprotein complex > component Sm-D1
Species: Erigeron canadensis
Database: MapMan bin assignment (PLAZA 5.0)
Identifier: 16.2.2.2
Parent bin: RNA processing > pre-mRNA splicing > U1/U2/U4/U5-associated Sm accessory ribonucleoprotein complex

Genes assigned to this bin (1):
- ECA247G0841
